Phosphatidylglycerol biosynthesis in Candidatus Rickettsiella viridis

Class: Phospholipid metabolism. Proteins placed by automatic annotation (unreviewed entries).

Sub-pathway: phosphatidylglycerol from CDP-diacylglycerol
Step 2 of 2: phosphatidylglycerophosphatase (EC 3.1.3.27). Genes: pgpA (RVIR1_04150, A0A2Z5UTU3)
  a 1,2-diacyl-sn-glycero-3-phospho-(1'-sn-glycero-3'-phosphate) + H2O = a 1,2-diacyl-sn-glycero-3-phospho-(1'-sn-glycerol) + phosphate [RHEA:33751]
